Pathway: Taurine and hypotaurine metabolism - Plantactinospora sp. BB1
KEGG pathway plat00430
Organism: Plantactinospora sp. BB1 (Prokaryotes > Bacteria > Actinomycetota > Plantactinospora)
Derived from the reference map by orthology, which does not show that the pathway is active here.
Class: Metabolism > Metabolism of other amino acids

[Phosphate acetyltransferase-acetate kinase pathway, acetyl-CoA => acetate (module M00579, complete in this genome)]
(1) Acetyl-CoA <=> Acetyl phosphate. Acetyl-CoA + Orthophosphate <=> CoA + Acetyl phosphate (R00230, EC 2.3.1.8). Catalysed by phosphate acetyltransferase: C6W10_21915.
(2) Acetyl phosphate <=> Acetate. ATP + Acetate <=> ADP + Acetyl phosphate (R00315, EC 2.7.2.1). Catalysed by acetate kinase: C6W10_01500, C6W10_21910.

[Further reactions]
L-Glutamate => 2-Oxoglutarate. L-Glutamate + NAD+ + H2O <=> 2-Oxoglutarate + Ammonia + NADH + H+ (R00243, EC 1.4.1.2). Catalysed by glutamate dehydrogenase: C6W10_22725.
Taurine => 5-L-Glutamyl-taurine. (5-L-Glutamyl)-peptide + Taurine <=> Peptide + 5-L-Glutamyl-taurine (R01687, EC 2.3.2.2). Catalysed by gamma-glutamyltranspeptidase / glutathione hydrolase: ggt (C6W10_00630), C6W10_07165.
L-Alanine <=> Pyruvate. L-Alanine + NAD+ + H2O <=> Pyruvate + Ammonia + NADH + H+ (R00396, EC 1.4.1.1). Catalysed by alanine dehydrogenase: ald (C6W10_21975).

[Modules complete in this genome]
Phosphate acetyltransferase-acetate kinase pathway, acetyl-CoA => acetate (M00579)
